Protein biosynthesis > aminoacyl-tRNA synthetase activities > asparagine-tRNA ligase
Beta vulgaris, MapMan bin assignment (PLAZA 5.0)

Identifier: 17.2.3
Parent bin: Protein biosynthesis > aminoacyl-tRNA synthetase activities

Genes assigned to this bin (3):
- EL10Ac3g05935
- EL10Ac7g17985
- EL10Ac9g22659
